Pantothenate/CoA biosynthesis in Desulfitobacterium hafniense Y51

Genome GCF_000010045.1 (Clostridia); 7 of 13 orthologous groups present.

- PanB, Ketopantoate hydroxymethyltransferase (COG0413; EC 2.1.2.11): DSY_RS02355 (WP_011459073.1, 278 aa)
  (6R)-5,10-methylene-5,6,7,8-tetrahydrofolate + 3-methyl-2-oxobutanoate + H2O = 2-dehydropantoate + (6S)-5,6,7,8-tetrahydrofolate
- PanE, Ketopantoate reductase (COG1893; EC 1.1.1.169): DSY_RS01995 (WP_005810408.1, 307 aa), DSY_RS10595 (WP_005812829.1, 305 aa), DSY_RS18895 (WP_011461191.1, 316 aa), DSY_RS25170 (WP_005815913.1, 341 aa), DSY_RS25410 (WP_242661991.1, 318 aa)
  (R)-pantoate + NADP(+) = 2-dehydropantoate + NADPH + H(+)
- PanD, Aspartate 1-decarboxylase (COG0853; EC 4.1.1.11): DSY_RS01150 (WP_011458949.1, 127 aa)
  L-aspartate + H(+) = beta-alanine + CO2
- PanC, Pantothenate synthetase (pantoate--beta-alanine ligase, AMP-forming) (COG0414; EC 6.3.2.1): DSY_RS01145 (WP_011458948.1, 282 aa)
  (R)-pantoate + beta-alanine + ATP = (R)-pantothenate + AMP + diphosphate + H(+)
- CoaBC, Phosphopantothenoylcysteine synthetase (COG0452; EC 4.1.1.36;EC 6.3.2.5): DSY_RS14610 (WP_011460556.1, 400 aa)
  N-[(R)-4-phosphopantothenoyl]-L-cysteine + H(+) = (R)-4'-phosphopantetheine + CO2; (R)-4'-phosphopantothenate + L-cysteine + CTP = N-[(R)-4-phosphopantothenoyl]-L-cysteine + CMP + diphosphate + H(+)
- CoaD, Phosphopantetheine adenylyltransferase (COG0669; EC 2.7.7.3): DSY_RS06980 (WP_011459625.1, 163 aa)
  (R)-4'-phosphopantetheine + ATP + H(+) = 3'-dephospho-CoA + diphosphate
- CoaE, Dephospho-CoA kinase (COG0237; EC 2.7.1.24): DSY_RS07155 (WP_005816768.1, 200 aa)
  3'-dephospho-CoA + ATP = ADP + CoA + H(+)
Not found in this genome: GadA (COG0076), aPPS (COG1701), CoaA (COG1072), PanK (COG5146), PoK (COG1829), CAB4 (COG1019)
